Organism: Brassica oleracea
Source: MapMan bin assignment (PLAZA 5.0)

Genes assigned to this bin (5):
BolC4t28200H, BolC5t28930H, BolC3t14962H, BolC6t35987H, BolC8t52825H

MapMan bin: Nutrient uptake > phosphorus assimilation > phosphate homeostasis > E3 ubiquitin ligase (NLA)
Identifier: 25.3.3.2
Parent bin: Nutrient uptake > phosphorus assimilation > phosphate homeostasis
